Organism: Legionella massiliensis. Proteins placed by automatic annotation (unreviewed entries).

Sub-pathway: L-homocysteine from S-adenosyl-L-homocysteine
Step 1 of 1: adenosylhomocysteinase (EC 3.13.2.1). Genes: ahcY_2 (BN59_01969, A0A078L0W4)
  S-adenosyl-L-homocysteine + H2O = L-homocysteine + adenosine [RHEA:21708]

Pathway: L-homocysteine biosynthesis (amino-acid biosynthesis) in Legionella massiliensis.
